Selenocysteinyl-tRNA(Sec) biosynthesis in Mediterraneibacter torques

Class: Aminoacyl-tRNA biosynthesis. Proteins placed by automatic annotation (unreviewed entries).

Sub-pathway: selenocysteinyl-tRNA(Sec) from L-seryl-tRNA(Sec) (bacterial route)
Step 1 of 1: L-seryl-tRNA(Sec) selenium transferase (EC 2.9.1.1). Genes: selA (RTSSTS7063_00157, A0A564SD47)
  L-seryl-tRNA(Sec) + selenophosphate + H(+) = L-selenocysteinyl-tRNA(Sec) + phosphate [RHEA:22728]
